# Coenzyme metabolism > thiamine pyrophosphate biosynthesis > thiamine diphosphokinase

Organism: Asparagus officinalis
Source: MapMan bin assignment (PLAZA 5.0)

Genes assigned to this bin (1):
- evm.TU.AsparagusV1_Unassigned.790.V1.1

Identifier: 7.2.3
Parent bin: Coenzyme metabolism > thiamine pyrophosphate biosynthesis
